Coenzyme metabolism > S-adenosyl methionine (SAM) cycle > S-adenosyl homocysteine hydrolase
Setaria viridis, MapMan bin assignment (PLAZA 5.0)

Identifier: 7.3.2
Parent bin: Coenzyme metabolism > S-adenosyl methionine (SAM) cycle

Genes assigned to this bin (2):
- LOC117833463 (adenosylhomocysteinase)
- LOC117860559 (adenosylhomocysteinase)
